A KEGG organism pathway
Organism: Photinus pyralis (common eastern firefly) (Eukaryotes > Animals > Insects > Coleoptera)
Derived from the reference map by orthology, which does not show that the pathway is active here.

[Interactions and regulation (reference wiring, genes placed by orthology)]
  ADP activates 116175733 [STK11].
  116175733 [STK11] activates AMPKalpha/alc and 116166623 [FOXO3] by phosphorylation.
  AMPKalpha/alc activates 116166623 [FOXO3] by phosphorylation.
  AMP activates 116175733 [STK11].
  bsk activates 116166623 [FOXO3] by phosphorylation.
  nmo inhibits 116166623 [FOXO3] by phosphorylation.
  Ilp1/116174659 [INS]/116174660 [INS] activates 116180279 [INSR]/116165466 [INSR].
  116180279 [INSR]/116165466 [INSR] activates 116178891 [IRS1].
  116178891 [IRS1] activates Pi3K92E/Pi3K21B.
  Pi3K92E/Pi3K21B activates Phosphatidylinositol-3,4,5-trisphosphate.
  Phosphatidylinositol-3,4,5-trisphosphate activates Pdk1.
  Pdk1 activates 116176703 [IKBKB]/116176759 [IKBKB] and 116168052 [AKT]/116168187 [AKT]/116168244 [AKT] by phosphorylation.
  116168052 [AKT]/116168187 [AKT]/116168244 [AKT] activates 116176703 [IKBKB]/116176759 [IKBKB] by phosphorylation.
  116168052 [AKT]/116168187 [AKT]/116168244 [AKT] inhibits 116166623 [FOXO3] by phosphorylation.
  116176703 [IKBKB]/116176759 [IKBKB] inhibits 116166623 [FOXO3] by phosphorylation.
  116176703 [IKBKB]/116176759 [IKBKB] inhibits Pten.
  Pten inhibits Phosphatidylinositol-3,4,5-trisphosphate by dephosphorylation.
  116167637 [IGF1R]/116182847 [IGF1R] activates 116178891 [IRS1].
  L-Glutamate activates 116176120 [GRM1].
  116176120 [GRM1] binds 116175754 [HOMER].
  116175754 [HOMER] indirectly activates Pi3K92E/Pi3K21B.
  116177651 [CSNK1E] activates 116166623 [FOXO3] by phosphorylation.
  116165879 [P38] activates 116166623 [FOXO3] by phosphorylation.
  116163460 [CDK2] inhibits 116166623 [FOXO3] by phosphorylation.
  Art1 activates 116166623 [FOXO3] by methylation.
  Usp7 inhibits 116166623 [FOXO3].
  116166623 [FOXO3] induces expression of 116176890 [CCNB2]/116170904 [CCNB3], 116168841 [CCND2]/116169802 [CCND2], 116166062 [CCNG2], 116159906 [PLK1] group (116159906 [PLK1], 116172275 [PLK1], 116172305 [PLK4], 116163240 [PLK4]), Gadd45, BNIP3, Atg12, 116161095 [GABARAP], Cat/116173844 [katE], 116178547 [SOD2]/116179092 [SOD2]/116179230 [SOD2], tefu, 116178595 [pckA] and 116182844 [FBXO25_32].
  Egfr activates drk.
  drk activates Sos/116166248 [SOS].
  Sos/116166248 [SOS] activates 116166942 [KRAS]/116166954 [KRAS].
  116166942 [KRAS]/116166954 [KRAS] activates 116170104 [BRAF]/116163476 [BRAF].
  116170104 [BRAF]/116163476 [BRAF] activates Dsor1 by phosphorylation.
  Dsor1 activates rl by phosphorylation.
  rl inhibits 116166623 [FOXO3] by phosphorylation.

[Genes]
  babo (116174428): TGF-beta receptor type-1 isoform X1 [K04674; EC 2.7.11.30]
  116162959: mothers against decapentaplegic homolog 4-like isoform X1 [K04501]
  116165595: mothers against decapentaplegic homolog 4-like isoform X1 [K04501]
  116175733: serine/threonine-protein kinase STK11 isoform X1 [K07298; EC 2.7.11.1]
  AMPKalpha (116158812): 5'-AMP-activated protein kinase catalytic subunit alpha-2 [K07198; EC 2.7.11.31]
  alc (116167773): 5'-AMP-activated protein kinase subunit beta-1 [K07199]
  nmo (116177299): serine/threonine-protein kinase NLK isoform X1 [K04468; EC 2.7.11.24]
  Skp2 (116176715): S-phase kinase-associated protein 2 [K03875]
  nej (116168756): CREB-binding protein isoform X1 [K04498; EC 2.3.1.48]
  Sirt1 (116179944): NAD-dependent protein deacetylase sirtuin-1 [K11411; EC 2.3.1.286]
  Usp7 (116178463): ubiquitin carboxyl-terminal hydrolase 7 isoform X1 [K11838; EC 3.4.19.12]
  bsk (116178567): stress-activated protein kinase JNK isoform X1 [K04440; EC 2.7.11.24]
  116167637: insulin-like receptor [K05087; EC 2.7.10.1]
  116182847: insulin-like peptide receptor [K05087; EC 2.7.10.1]
  116174659: insulin-2-like [K04526]
  116174660: insulin-2-like [K04526]
  Ilp1 (116174701): insulin-1 [K04526]
  116180279: receptor-type guanylate cyclase gcy-22-like [K04527; EC 2.7.10.1]
  116165466: insulin-like receptor [K04527; EC 2.7.10.1]
  116178891: insulin receptor substrate 1-B-like isoform X1 [K16172]
  Pi3K92E (116175889): phosphatidylinositol 4,5-bisphosphate 3-kinase catalytic subunit delta isoform [K00922; EC 2.7.1.153]
  Pi3K21B (116166071): phosphatidylinositol 3-kinase regulatory subunit alpha [K02649]
  Pdk1 (116172989): 3-phosphoinositide-dependent protein kinase 1 [K06276; EC 2.7.11.1]
  116176703: inhibitor of nuclear factor kappa-B kinase subunit alpha-like isoform X1 [K07209; EC 2.7.11.10]
  116176759: inhibitor of nuclear factor kappa-B kinase subunit alpha-like isoform X1 [K07209; EC 2.7.11.10]
  Pten (116173284): phosphatidylinositol 3,4,5-trisphosphate 3-phosphatase and dual-specificity protein phosphatase PTEN isoform X1 [K01110; EC 3.1.3.16, 3.1.3.48, 3.1.3.67]
  116168052: RAC serine/threonine-protein kinase-like [K04456; EC 2.7.11.1]
  116168187: RAC serine/threonine-protein kinase-like [K04456; EC 2.7.11.1]
  116168244: RAC serine/threonine-protein kinase-like [K04456; EC 2.7.11.1]
  116166623: forkhead box protein O-like [K09408]
  116176120: metabotropic glutamate receptor 1-like [K04603]
  116175754: homer protein homolog 2 [K15010]
  116177651: casein kinase I-like isoform X1 [K08960; EC 2.7.11.1]
  Egfr (116173497): epidermal growth factor receptor [K04361; EC 2.7.10.1]
  drk (116179776): protein enhancer of sevenless 2B [K04364]
  Sos (116163337): protein son of sevenless [K03099]
  116166248: protein son of sevenless-like [K03099]
  116166942: ras-like protein 1 [K07827]
  116166954: ras-like protein 1 [K07827]
  116170104: raf homolog serine/threonine-protein kinase Raf-like [K04365; EC 2.7.11.1]
  116163476: raf homolog serine/threonine-protein kinase Raf-like [K04365; EC 2.7.11.1]
  Dsor1 (116166034): dual specificity mitogen-activated protein kinase kinase dSOR1 [K04368; EC 2.7.12.2]
  rl (116176439): mitogen-activated protein kinase 1 isoform X1 [K04371; EC 2.7.11.24]
  116165879: mitogen-activated protein kinase p38b-like [K04441; EC 2.7.11.24]
  116163460: cyclin-dependent kinase 2-like [K02206; EC 2.7.11.22]
  Art1 (116158633): protein arginine N-methyltransferase 1 [K11434; EC 2.1.1.319]
  Slp (116168123): fork head domain transcription factor slp2-like [K09385]
  116176890: G2/mitotic-specific cyclin-B [K21770]
  116170904: G2/mitotic-specific cyclin-B3 [K21771]
  116168841: G1/S-specific cyclin-D2-like [K10151]
  116169802: G1/S-specific cyclin-D2-like [K10151]
  116166062: cyclin G [K10146]
  116159906: serine/threonine-protein kinase polo-like isoform X1 [K06631; EC 2.7.11.21]
  116172275: serine/threonine-protein kinase polo-like isoform X1 [K06631; EC 2.7.11.21]
  116172305: uncharacterized protein LOC116172305 [K08863; EC 2.7.11.21]
  116163240: serine/threonine-protein kinase PLK4-like [K08863; EC 2.7.11.21]
  Gadd45 (116158686): growth arrest and DNA damage-inducible protein GADD45 alpha [K04402]
  BNIP3 (116165357): BCL2/adenovirus E1B 19 kDa protein-interacting protein 3-like [K15464]
  Atg12 (116168144): autophagy protein 12-like [K08336]
  116161095: gamma-aminobutyric acid receptor-associated protein [K08341]
  Cat (116173320): catalase-like [K03781; EC 1.11.1.6]
  116173844: catalase-like [K03781; EC 1.11.1.6]
  116178547: superoxide dismutase [Mn], mitochondrial-like [K04564; EC 1.15.1.1]
  116179092: superoxide dismutase [Mn], mitochondrial-like [K04564; EC 1.15.1.1]
  116179230: superoxide dismutase [Mn], mitochondrial-like [K04564; EC 1.15.1.1]
  tefu (116177601): serine-protein kinase ATM [K04728; EC 2.7.11.1]
  116178595: phosphoenolpyruvate carboxykinase (GTP) [K01596; EC 4.1.1.32]
  116182844: F-box only protein 25 [K10305]

[Compounds on the reference map, across all species]
ADP; AMP; L-Glutamate; D-Glucose; Phosphatidylinositol-3,4,5-trisphosphate

This pathway is FoxO signaling pathway - Photinus pyralis (common eastern firefly).
KEGG pathway ppyr04068
Class: Environmental Information Processing > Signal transduction

The forkhead box O (FOXO) family of transcription factors regulates the expression of genes in cellular physiological events including apoptosis, cell-cycle control, glucose metabolism, oxidative stress resistance, and longevity. A central regulatory mechanism of FOXO proteins is phosphorylation by the serine-threonine kinase Akt/protein kinase B (Akt/PKB), downstream of phosphatidylinositol 3-kinase (PI3K), in response to insulin or several growth factors. Phosphorylation at three conserved residues results in the export of FOXO proteins from the nucleus to the cytoplasm, thereby decreasing expression of FOXO target genes. In contrast, the stress-activated c-Jun N-terminal kinase (JNK) and the energy sensing AMP-activated protein kinase (AMPK), upon oxidative and nutrient stress stimuli phosphorylate and activate FoxOs. Aside from PKB, JNK and AMPK, FOXOs are regulated by multiple players through several post-translational modifications, including phosphorylation, but also acetylation, methylation and ubiquitylation.

[Related pathways]
  Glycolysis / Gluconeogenesis; Citrate cycle (TCA cycle); Oxidative phosphorylation; Ubiquitin mediated proteolysis; Autophagy - animal; TGF-beta signaling pathway
